Organism: Aegilops tauschii
Source: MapMan bin assignment (PLAZA 5.0)

Genes assigned to this bin (4):
AET3Gv20956900, AET2Gv20638200, AET3Gv20560100, AET2Gv20369300

MapMan bin: Protein modification > phosphorylation > CAMK protein kinase superfamily > SNF1-related SnRK1 kinase complex > regulatory subunit gamma
Identifier: 18.4.5.1.3
Parent bin: Protein modification > phosphorylation > CAMK protein kinase superfamily > SNF1-related SnRK1 kinase complex
